Sulfur metabolism in Drosophila virilis

Class: Energy metabolism. Proteins placed by automatic annotation (unreviewed entries).

Other members. Genes: Dvir\GJ19049 (Dvir_GJ19049, B4M2Z6)
